hydroxylated fatty acid biosynthesis (plants) in Saccharina japonica
Subsystem of sjapgem S.japonica carotenoid curated, a genome-scale metabolic model of Saccharina japonica. It holds 17 reactions and 12 genes.

reaction | equation | compartment | EC | gene rule | PMID
3-oxo-(11Z)-eicos-11-enoyl-CoA synthase | H+ + malonyl-CoA + oleoyl-CoA => 3-oxo-(11Z)-eicos-11-enoyl-CoA + coenzyme A + CO2 | cytosol | - | (SJ19629) or (SJ06616) or (SJ11672) or (SJ00613) | -
3-oxo-(11Z)-eicos-11-enoyl-CoA reductase | 3-oxo-(11Z)-eicos-11-enoyl-CoA + NADPH + H+ => 3R-hydroxy-(11Z)-eicos-11-enoyl-CoA + NADP+ | cytosol | - | SJ06969 | -
3-hydroxy-(11Z)-eicos-11-enoyl-CoA dehydratase | 3R-hydroxy-(11Z)-eicos-11-enoyl-CoA => (2E,11Z)-icosa-2,11-dienoyl-CoA + H2O | cytosol | - | (SJ06882) or (SJ00783) | -
3-oxo-lesqueroloyl-CoA synthase | H+ + ricinoleoyl-CoA + malonyl-CoA => coenzyme A + CO2 + 3-oxo-lesqueroloyl-CoA | cytosol | - | (SJ19629) or (SJ06616) or (SJ11672) or (SJ00613) | -
3-oxo-lesqueroloyl-CoA reductase | 3-oxo-lesqueroloyl-CoA + NADPH + H+ => 3R-hydroxy-lesqueroloyl-CoA + NADP+ | cytosol | - | SJ06969 | -
3-hydroxy-lesqueroloyl-CoA dehydratase | 3R-hydroxy-lesqueroloyl-CoA => H2O + trans-lesqueroloyl-CoA | cytosol | - | (SJ06882) or (SJ00783) | -
lysophospholipid densipoloyltransferase | densipoloyl-CoA + a glycerolipid <=> a [glycerolipid]-densipolate + coenzyme A | cytosol | - | (SJ09127) or (SJ13643) or (SJ22477) | -
lysophospholipid ricinoloyltransferase | ricinoleoyl-CoA + a glycerolipid <=> coenzyme A + a [glycerolipid]-ricinoleate | cytosol | - | (SJ09127) or (SJ13643) or (SJ22477) | -
ricinoleoyl-lipid 15-desaturase | a [glycerolipid]-ricinoleate + oxygen + 2 H+ + 2 a ferrocytochrome b5 => 2 a ferricytochrome b5 + 2 H2O + a [glycerolipid]-densipolate | cytosol | - | (SJ03069) or (SJ09228) | -
lysophospholipid lesqueroloyltransferase | lesqueroloyl-CoA + a glycerolipid => a [glycerolipid]-lesquerolate + coenzyme A | cytosol | - | (SJ09127) or (SJ13643) or (SJ22477) | -
RXN-14491 | 2 a ferrocytochrome b5 + a [glycerolipid]-lesquerolate + 2 H+ + oxygen => a [glycerolipid]-auricolate + 2 H2O + 2 a ferricytochrome b5 | cytosol | - | (SJ03069) or (SJ09228) | -
lysophospholipid auricoloyltransferase | auricoloyl-CoA + a glycerolipid <=> a [glycerolipid]-auricolate + coenzyme A | cytosol | - | (SJ09127) or (SJ13643) or (SJ22477) | -
RXN-16153 | malonyl-CoA + H+ + densipoloyl-CoA => 3-oxo-auricoloyl-CoA + CO2 + coenzyme A | cytosol | - | (SJ19629) or (SJ00613) or (SJ11672) or (SJ06616) | -
RXN-16154 | H+ + 3-oxo-auricoloyl-CoA + NADPH => (3R)-hydroxy-auricoloyl-CoA + NADP+ | cytosol | - | SJ06969 | -
RXN-16155 | (3R)-hydroxy-auricoloyl-CoA => (2E,11Z,17Z)-14R-hydroxy-icosa-11,17-trienoyl-CoA + H2O | cytosol | - | (SJ06882) or (SJ00783) | -
lysophospholipid (11Z)-icosenoyltransferase | (11Z)-icosenoyl-CoA + a glycerolipid <=> a [glycerolipid]-(11Z)-eicosenoate + coenzyme A | cytosol | - | (SJ09127) or (SJ13643) or (SJ22477) | -
lysophospholipid oleoyltransferase | oleoyl-CoA + a glycerolipid <=> a [glycerolipid]-oleate + coenzyme A | cytosol | - | (SJ09127) or (SJ13643) or (SJ22477) | -

Genes: SJ19629, SJ06616, SJ11672, SJ00613, SJ06969, SJ06882, SJ00783, SJ03069, SJ09228, SJ09127, SJ13643, SJ22477